One subsystem of EMBL GEMs Insolitispirillum peregrinum DSM 11589, a genome-scale metabolic model of Insolitispirillum peregrinum DSM 11589: 19 reactions and 32 genes.
The model file names no subsystems; reactions are grouped by the subsystem or pathway that their identifiers have in BiGG, VMH, KEGG or MetaCyc, so a group may be only a fragment of its pathway.

- D-Erythrose 4-phosphate + H2O + Phosphoenolpyruvate -> 2-Dehydro-3-deoxy-D-arabino-heptonate 7-phosphate + Phosphate in the cytosol. 3-deoxy-D-arabino-heptulosonate 7-phosphate synthetase (EC 2.5.1.54), encoded by WP_076401311.1.
- 2-Dehydro-3-deoxy-D-arabino-heptonate 7-phosphate -> 3-Dehydroquinate + Phosphate in the cytosol. 3-dehydroquinate synthase (EC 4.2.3.4), encoded by WP_076400731.1 or WP_084195037.1.
- 3-Dehydroquinate -> 3-Dehydroshikimate + H2O in the cytosol. 3-dehydroquinate dehydratase, irreversible (EC 4.2.1.10), encoded by WP_084194901.1.
- 3-Dehydroshikimate + H+ + Nicotinamide adenine dinucleotide phosphate - reduced <-> Nicotinamide adenine dinucleotide phosphate + Shikimate in the cytosol. Shikimate dehydrogenase (EC 1.1.1.282), encoded by WP_076399063.1 or WP_076402218.1.
- ATP + Shikimate -> ADP + H+ + Shikimate 5-phosphate in the cytosol. Shikimate kinase (EC 2.7.1.71), encoded by WP_084194841.1.
- Phosphoenolpyruvate + Shikimate 5-phosphate <-> 5-O-(1-Carboxyvinyl)-3-phosphoshikimate + Phosphate in the cytosol. 3-phosphoshikimate 1-carboxyvinyltransferase (EC 2.5.1.19), encoded by WP_076399591.1.
- 5-O-(1-Carboxyvinyl)-3-phosphoshikimate -> Chorismate + Phosphate in the cytosol. Chorismate synthase (EC 4.2.3.5), encoded by WP_076401723.1.
- Chorismate + L-Glutamine -> Anthranilate + L-Glutamate + H+ + Pyruvate in the cytosol. Anthranilate synthase (EC 4.1.3.27), encoded by WP_076402157.1 or (WP_076398048.1 and WP_076402027.1) or (WP_076398316.1 and WP_076398577.1).
- Anthranilate + 5-Phospho-alpha-D-ribose 1-diphosphate -> Diphosphate + N-(5-Phospho-D-ribosyl)anthranilate in the cytosol. Anthranilate phosphoribosyltransferase (EC 2.4.2.18), encoded by WP_076402027.1 or WP_084194494.1.
- N-(5-Phospho-D-ribosyl)anthranilate -> 1-(2-Carboxyphenylamino)-1-deoxy-D-ribulose 5-phosphate in the cytosol. Phosphoribosylanthranilate isomerase (irreversible) (EC 5.3.1.24), encoded by WP_076399350.1.
- 1-(2-Carboxyphenylamino)-1-deoxy-D-ribulose 5-phosphate + H+ -> C'-(3-Indolyl)-glycerol 3-phosphate + CO2 + H2O in the cytosol. Indole-3-glycerol-phosphate synthase (EC 4.1.1.48), encoded by WP_076398313.1.
- C'-(3-Indolyl)-glycerol 3-phosphate + L-Serine -> Glyceraldehyde 3-phosphate + H2O + L-Tryptophan in the cytosol. Tryptophan synthase (indoleglycerol phosphate) (EC 4.2.1.20), encoded by WP_076399351.1 and WP_084194637.1.
- C'-(3-Indolyl)-glycerol 3-phosphate -> Glyceraldehyde 3-phosphate + Indole in the cytosol. Tryptophan synthase (indoleglycerol phosphate) (EC 4.2.1.20), encoded by WP_084194637.1.
- Indole + L-Serine -> H2O + L-Tryptophan in the cytosol. Tryptophan synthase (indole) (EC 4.2.1.20), encoded by WP_076399351.1.
- 2-Oxoglutarate + L-Phenylalanine <-> L-Glutamate + Phenylpyruvate in the cytosol. Phenylalanine transaminase (EC 2.6.1.9), encoded by WP_076398117.1 or WP_076398164.1 or WP_076399069.1 or WP_076399449.1 or WP_076399668.1 or WP_076400803.1 or WP_076400863.1 or WP_076401522.1 or WP_076401717.1 or WP_076402114.1.
- 2-Oxoglutarate + L-Tyrosine <-> 3-(4-Hydroxyphenyl)pyruvate + L-Glutamate in the cytosol. Tyrosine transaminase (EC 2.6.1.1, 2.6.1.5, 2.6.1.57), encoded by WP_076398117.1 or WP_076399069.1 or WP_076399668.1 or WP_076400863.1 or WP_076401522.1 or WP_076401717.1 or WP_076402114.1.
- Chorismate -> Prephenate in the cytosol. Chorismate mutase (EC 5.4.99.5), encoded by WP_076402105.1.
- Nicotinamide adenine dinucleotide + Prephenate -> 3-(4-Hydroxyphenyl)pyruvate + CO2 + Nicotinamide adenine dinucleotide - reduced in the cytosol. Prephenate dehydrogenase (EC 1.3.1.12), encoded by WP_076399591.1 or WP_076402104.1.
- H+ + Prephenate -> CO2 + H2O + Phenylpyruvate in the cytosol. Prephenate dehydratase (EC 4.2.1.91), encoded by WP_076399161.1 or WP_076402105.1.

Subsystem: Tyrosine, Tryptophan, and Phenylalanine Metabolism